Path2Models BMID000000142533: Aminoacyl-tRNA biosynthesis
Organism: Gloeocapsa sp. PCC 7428
23 reactions and 26 genes.
The model assigns no subsystems; reactions are grouped by the KEGG pathway of their KEGG reaction, so a group may be only a fragment of its pathway. Arrows are two-way because the pipeline did not curate directions.

1. 10-Formyltetrahydrofolate:L-methionyl-tRNA N-formyltransferase (MNXR55425_i), EC 2.1.2.9
   (6S)-5,6,7,8-tetrahydrofolate + N-formylmethionyl-tRNA(fMet) <-> 10-formyltetrahydrofolate(2-) + Met-tRNA(Met)  (intracellular)
   Genes: Glo7428_3220

2. L-Methionine:tRNAMet ligase (AMP-forming) (MNXR48613_i), EC 6.1.1.10
   H(+) + diphosphate(3-) + AMP + Met-tRNA(Met) <-> ATP + L-methionine zwitterion + tRNA(Met)  (intracellular)
   Genes: Glo7428_3459

3. L-Cysteine:tRNA(Cys) ligase (AMP-forming) (MNXR55176_i), EC 6.1.1.16
   H(+) + ATP + L-cysteine zwitterion + tRNA(Cys) <-> diphosphate(3-) + AMP + L-cysteinyl-tRNA(Cys)  (intracellular)
   Genes: Glo7428_0020

4. L-glutamate:tRNA(Glu) ligase (AMP-forming) (MNXR48752_i), EC 6.1.1.17, 6.1.1.24
   ATP + L-glutamate + tRNA(Glu) <-> diphosphate(3-) + AMP + L-glutamyl-tRNA(Glu)  (intracellular)
   Genes: Glo7428_2345

5. Glu-tRNA(Gln):L-glutamine amido-ligase(ADP-forming) (MNXR59559_i), EC 6.3.5.7
   H2O + ATP + L-glutamine zwitterion + L-glutamyl-tRNA(Glu) <-> 2 H(+) + ADP + L-glutamate + Gln-tRNA(Gln) + phosphate  (intracellular)
   Genes: Glo7428_0721 or Glo7428_3273 or Glo7428_3634 or Glo7428_4338

6. Asp-tRNA(Asn):L-glutamine amido-ligase (ADP-forming) (MNXR36000_i), EC 6.3.5.6
   H2O + ATP + L-glutamine zwitterion + L-aspartyl-tRNA(Asn) <-> 2 H(+) + ADP + L-glutamate + Asn-tRNA(Asn) + phosphate  (intracellular)
   Genes: Glo7428_0721 or Glo7428_3273 or Glo7428_3634 or Glo7428_4338

7. L-Asparagine:tRNA(Asn) ligase (AMP-forming) (MNXR48605_i), EC 6.1.1.22
   H(+) + diphosphate(3-) + AMP + Asn-tRNA(Asn) <-> L-asparagine zwitterion + ATP + tRNA(Asn)  (intracellular)
   Genes: Glo7428_1216

8. L-Isoleucine:tRNA(Ile) ligase (AMP-forming) (MNXR48610_i), EC 6.1.1.5
   H(+) + diphosphate(3-) + AMP + L-isoleucyl-tRNA(Ile) <-> L-isoleucine zwitterion + ATP + tRNA(Ile)  (intracellular)
   Genes: Glo7428_0123

9. L-Histidine:tRNA(His) ligase (AMP-forming) (MNXR48609_i), EC 6.1.1.21
   H(+) + diphosphate(3-) + AMP + L-histidyl-tRNA(His) <-> L-histidine zwitterion + ATP + tRNA(His)  (intracellular)
   Genes: Glo7428_0921

10. L-Phenylalanine:tRNA(Ala) ligase (AMP-forming) (MNXR48614_i), EC 6.1.1.20
   H(+) + diphosphate(3-) + AMP + L-phenylalanyl-tRNA(Phe) <-> ATP + tRNA(Phe) + L-phenylalanine  (intracellular)
   Genes: Glo7428_1264 or Glo7428_2763

11. L-Arginine:tRNA(Arg) ligase (AMP-forming) (MNXR48603_i), EC 6.1.1.19
   2 H(+) + diphosphate(3-) + AMP + Arg-tRNA(Arg) <-> ATP + L-argininium(1+) + tRNA(Arg)  (intracellular)
   Genes: Glo7428_4348

12. glycine:tRNA(Gly) ligase (AMP-forming) (MNXR48608_i), EC 6.1.1.14
   H(+) + diphosphate(3-) + AMP + glycyl-tRNA(Gly) <-> glycine + ATP + tRNA(Gly)  (intracellular)
   Genes: Glo7428_1622 or Glo7428_4297

13. L-Aspartate:tRNA(Asp) ligase (AMP-forming) (MNXR55086_i), EC 6.1.1.12, 6.1.1.23
   ATP + L-aspartate(1-) + tRNA(Asp) <-> diphosphate(3-) + AMP + L-aspartyl-tRNA(Asn)  (intracellular)
   Genes: Glo7428_1621

14. L-Serine:tRNA(Ser) ligase (AMP-forming) (MNXR48615_i), EC 6.1.1.11
   H(+) + diphosphate(3-) + AMP + L-seryl-tRNA(Ser) <-> ATP + L-serine + tRNA(Ser)  (intracellular)
   Genes: Glo7428_3389

15. L-serine:tRNASec ligase (AMP-forming) (MNXR60695_i), EC 6.1.1.11
   H(+) + ATP + L-serine + tRNA(Sec) <-> diphosphate(3-) + AMP + L-seryl-tRNA(Sec)  (intracellular)
   Genes: Glo7428_3389

16. L-Valine:tRNAVal ligase (AMP-forming) (MNXR50045_i), EC 6.1.1.9
   H(+) + diphosphate(3-) + AMP + L-valyl-tRNA(Val) <-> L-valine zwitterion + ATP + tRNA(Val)  (intracellular)
   Genes: Glo7428_2826

17. L-Alanine:tRNA(Ala) ligase (AMP-forming) (MNXR39686_i), EC 6.1.1.7
   H(+) + diphosphate(3-) + AMP + Ala-tRNA(Ala) <-> ATP + L-alanine zwitterion + tRNA(Ala)  (intracellular)
   Genes: Glo7428_3824

18. L-Lysine:tRNALys ligase (AMP-forming) (MNXR55679_i), EC 6.1.1.6
   H(+) + ATP + L-lysinium(1+) + MNXM95609 <-> diphosphate(3-) + AMP + L-lysyl-tRNA(Lys)  (intracellular)
   Genes: Glo7428_0872

19. L-Leucine:tRNA(Leu) ligase (AMP-forming) (MNXR48611_i), EC 6.1.1.4
   H(+) + diphosphate(3-) + AMP + Leu-tRNA(Leu) <-> L-leucine zwitterion + ATP + tRNA(Leu)  (intracellular)
   Genes: Glo7428_4678

20. L-Threonine:tRNA(Thr) ligase (AMP-forming) (MNXR48616_i), EC 6.1.1.3
   H(+) + diphosphate(3-) + AMP + L-threonyl-tRNA(Thr) <-> L-threonine zwitterion + ATP + tRNA(Thr)  (intracellular)
   Genes: Glo7428_0532

21. L-Tryptophan -tRNA(Trp) ligase (AMP-forming) (MNXR48617_i), EC 6.1.1.2
   H(+) + diphosphate(3-) + AMP + L-tryptophyl-tRNA(Trp) <-> ATP + tRNA(Trp) + L-tryptophan zwitterion  (intracellular)
   Genes: Glo7428_0653

22. L-Tyrosine:tRNA(Tyr) ligase (AMP-forming) (MNXR39679_i), EC 6.1.1.1
   H(+) + diphosphate(3-) + AMP + L-tyrosyl-tRNA(Tyr) <-> ATP + L-tyrosine zwitterion + tRNA(Tyr)  (intracellular)
   Genes: Glo7428_2435

23. L-proline:tRNA(Pro) ligase (AMP-forming) (MNXR39691_i), EC 6.1.1.15
   H(+) + diphosphate(3-) + AMP + L-prolyl-tRNA(Pro) <-> L-proline + ATP + tRNA(Pro)  (intracellular)
   Genes: Glo7428_0602